Organism: Winogradskyella jejuensis. Proteins placed by automatic annotation (unreviewed entries).

Sub-pathway: 2-hydroxy-3-oxobutyl phosphate from D-ribulose 5-phosphate
Step 1 of 1: 3,4-dihydroxy-2-butanone-4-phosphate synthase (EC 4.1.99.12). Genes: ribB (SAMN05444148_2595, A0A1M5UTD4)
  D-ribulose 5-phosphate = (2S)-2-hydroxy-3-oxobutyl phosphate + formate + H(+) [RHEA:18457]

Sub-pathway: 5-amino-6-(D-ribitylamino)uracil from GTP
Step 2 of 4: diaminohydroxyphosphoribosylaminopyrimidine deaminase (EC 3.5.4.26); 5-amino-6-(5-phosphoribosylamino)uracil reductase (EC 1.1.1.193). Genes: SAMN05444148_2787 (A0A1M5VQ87)
  2,5-diamino-6-hydroxy-4-(5-phosphoribosylamino)-pyrimidine + H2O + H(+) = 5-amino-6-(5-phospho-D-ribosylamino)uracil + NH4(+) [RHEA:21868]
  5-amino-6-(5-phospho-D-ribitylamino)uracil + NADP(+) = 5-amino-6-(5-phospho-D-ribosylamino)uracil + NADPH + H(+) [RHEA:17845]

Sub-pathway: riboflavin from 2-hydroxy-3-oxobutyl phosphate and 5-amino-6-(D-ribitylamino)uracil
Step 1 of 2: 6,7-dimethyl-8-ribityllumazine synthase (EC 2.5.1.78). Genes: ribH (SAMN05444148_0124, A0A1M5JRD8)
  (2S)-2-hydroxy-3-oxobutyl phosphate + 5-amino-6-(D-ribitylamino)uracil = 6,7-dimethyl-8-(1-D-ribityl)lumazine + phosphate + 2 H2O + H(+) [RHEA:26152]

Pathway: riboflavin biosynthesis (cofactor biosynthesis) in Winogradskyella jejuensis.
